Chorismate biosynthesis in Brenneria alni

Class: Metabolic intermediate biosynthesis. Proteins placed by automatic annotation (unreviewed entries).

Sub-pathway: chorismate from D-erythrose 4-phosphate and phosphoenolpyruvate
Step 1 of 7: 3-deoxy-7-phosphoheptulonate synthase (EC 2.5.1.54). Genes: BIY29_16160 (A0A421DKL3), BIY29_14275 (A0A421DLR9)
  D-erythrose 4-phosphate + phosphoenolpyruvate + H2O = 7-phospho-2-dehydro-3-deoxy-D-arabino-heptonate + phosphate [RHEA:14717]
Step 2 of 7: 3-dehydroquinate synthase (EC 4.2.3.4). Genes: aroB (BIY29_07680, A0A421DPU4)
  7-phospho-2-dehydro-3-deoxy-D-arabino-heptonate = 3-dehydroquinate + phosphate [RHEA:21968]
Step 3 of 7: 3-dehydroquinate dehydratase (EC 4.2.1.10). Genes: aroQ (BIY29_02495, A0A421DSV4)
  3-dehydroquinate = 3-dehydroshikimate + H2O [RHEA:21096]
Step 4 of 7: shikimate dehydrogenase (NADP(+)) (EC 1.1.1.25). Genes: aroE (BIY29_15160, A0A421DKT3)
  shikimate + NADP(+) = 3-dehydroshikimate + NADPH + H(+) [RHEA:17737]
Step 5 of 7: shikimate kinase (EC 2.7.1.71). Genes: aroK (BIY29_07685, A0A421DQ01), aroL (BIY29_01130, A0A421DT66)
  shikimate + ATP = 3-phosphoshikimate + ADP + H(+) [RHEA:13121]
Step 6 of 7: 3-phosphoshikimate 1-carboxyvinyltransferase (EC 2.5.1.19). Genes: aroA (BIY29_16020, A0A421DKL0)
  3-phosphoshikimate + phosphoenolpyruvate = 5-O-(1-carboxyvinyl)-3-phosphoshikimate + phosphate [RHEA:21256]
Step 7 of 7: chorismate synthase (EC 4.2.3.5). Genes: aroC (BIY29_08205, A0A421DPN4)
  5-O-(1-carboxyvinyl)-3-phosphoshikimate = chorismate + phosphate [RHEA:21020]
